# Measles - Myotis lucifugus (little brown bat)
KEGG pathway mlf05162
Organism: Myotis lucifugus (little brown bat) (Eukaryotes > Animals > Mammals > Chiroptera)
Genes are placed on KEGG's reference pathway by orthology. The organism may not use every step.
Class: Human Diseases > Infectious disease: viral

Measles virus (MV) is highly contagious virus that leads infant death worldwide. Humans are the unique natural reservoir for this virus. MV infection is characterized by virus-induced immune suppression that can lead to increased susceptibility to secondary bacterial and viral infections. The P, V and C proteins act as virulence factors to suppress innate immune response in host by inhibiting signaling for both type I IFN induction and JAK/STAT-mediated interferon-stimulated gene (ISG) induction. Moreover,  H protein expressed on viral particles and binding to SLAM or CD46,  as well as N protein liberated from infected cells and interacting with Fc-gamma R, causes an inhibition of IL-12 synthesis in dendritic cells. IL-12 is a key cytokine inducing cellular immune responses to protect host from the harm caused by pathogenic infections.

[Interactions and regulation (reference wiring, genes placed by orthology)]
- CD46 group (CD46, 102420354 [CD46], 102420676 [CD46], 111824557 [CD46]) binds MSN.
- RIGI activates MAVS.
- MAVS activates TRAF3 and CHUK/IKBKB/IKBKG.
- TRAF3 activates the complex of IKBKE + TBK1.
- The complex of IKBKE + TBK1 activates IRF3 by phosphorylation.
- IRF3 induces expression of IFNB1.
- CHUK/IKBKB/IKBKG activates NFKBIB/NFKBIA.
- IFIH1 activates MAVS.
- NFKB1/RELA induces expression of IFNB1.
- TLR2/TLR4 activates MYD88.
- MYD88 activates IRAK1/IRAK4.
- IRAK1/IRAK4 activates TRAF6.
- TRAF6 activates the complex of MAP3K7 + TAB2.
- The complex of MAP3K7 + TAB2 activates CHUK/IKBKB/IKBKG by phosphorylation.
- The complex of MAP3K7 + TAB2 indirectly activates MAPK9/MAPK8/MAPK10.
- MAPK9/MAPK8/MAPK10 activates JUN/FOS.
- JUN/FOS induces expression of IL1A/IL1B, IL6 and IL12A/IL12B.
- TLR7/TLR9 activates MYD88.
- IFNB1 activates IFNAR1/IFNAR2.
- IFNAR1/IFNAR2 binds JAK1/TYK2.
- JAK1/TYK2 activates STAT1/STAT2 by phosphorylation.
- STAT1/STAT2 binds IRF9.
- IRF9 induces expression of OAS3 group (OAS3, 102419007 [OAS], 102421108 [OAS], 102421700 [OAS]), ADAR, MX1/102428439 [MX]/102434076 [MX] and EIF2AK2.
- 102442324 [RACK1] binds IFNAR1/IFNAR2 and STAT1/STAT2.
- TNFAIP3 inhibits TRAF6.
- NFKB1/RELA induces expression of IL1A/IL1B, IL6 and IL12A/IL12B.
- EIF2AK2 phosphorylates EIF2S1.
- FASLG activates FAS.
- FAS activates FADD.
- FADD activates CASP8.
- CASP8 activates CASP3 and BID.
- BID activates BAX and BAK1.
- RCHY1 inhibits TP53 by ubiquitination.
- TRADD activates FADD.
- BAD inhibits BCL2 and BCL2L1.
- BCL2 inhibits BAX and BAK1.
- 102419640 [CYC] group (102419640 [CYC], 102420929 [CYC], 102421025 [CYC], 102422013 [CYC], 102424392 [CYC], 102436841 [CYC]) activates CASP9.
- CASP9 activates CASP3.
- APAF1 activates CASP9.
- CDKN1B inhibits the complex of CCND1 group (CCND1, CCND2, CCND3, CCNE2, CCNE1) + CDK4/CDK6/CDK2.
- IL2 activates IL2RA/IL2RB/IL2RG.
- IL2RA/IL2RB/IL2RG binds JAK1/JAK3.
- JAK1/JAK3 activates STAT3/STAT5A/102424720 [STAT5B] by phosphorylation.
- CD28 indirectly activates PIK3R3 group (PIK3R3, PIK3R1, PIK3R2, PIK3CD, PIK3CA, PIK3CB, 102419324 [PIK3R1_2_3], 102441522 [PIK3R1_2_3]).
- PIK3R3 group activates Phosphatidylinositol-3,4,5-trisphosphate.
- Phosphatidylinositol-3,4,5-trisphosphate activates AKT3/AKT2/102443279 [AKT].
- AKT3/AKT2/102443279 [AKT] inhibits GSK3B by phosphorylation.
- CBLB inhibits PIK3R3 group by ubiquitination.
- SLAMF1 inhibits and represses expression of IL12A/IL12B.

[Genes]
- BAX (102417074): apoptosis regulator BAX [K02159]
- IFNB1 (102417209): interferon beta [K05415]
- IKBKB (102417312): inhibitor of nuclear factor kappa-B kinase subunit beta isoform X4 [K07209; EC 2.7.11.10]
- FOS (102417433): proto-oncogene c-Fos [K04379]
- NFKBIB (102418059): NF-kappa-B inhibitor beta [K02581]
- SLAMF1 (102418062): signaling lymphocytic activation molecule [K06536]
- MAPK9 (102418507): mitogen-activated protein kinase 9 isoform X1 [K04440; EC 2.7.11.24]
- EIF2AK2 (102418614): interferon-induced, double-stranded RNA-activated protein kinase [K16195; EC 2.7.11.1]
- IRAK1 (102418742): interleukin-1 receptor-associated kinase 1 isoform X1 [K04730; EC 2.7.11.1]
- 102419007: 2'-5'-oligoadenylate synthase 1-like isoform X1 [K14216; EC 2.7.7.84]
- 102419324: LOW QUALITY PROTEIN: phosphatidylinositol 3-kinase regulatory subunit beta-like [K02649]
- IFNAR2 (102419381): LOW QUALITY PROTEIN: interferon alpha/beta receptor 2 [K05131]
- 102419640: cytochrome c [K08738]
- RCHY1 (102419875): LOW QUALITY PROTEIN: RING finger and CHY zinc finger domain-containing protein 1 [K10144; EC 2.3.2.27]
- IL2RB (102420320): LOW QUALITY PROTEIN: interleukin-2 receptor subunit beta [K05069]
- 102420354: membrane cofactor protein [K04007]
- 102420676: membrane cofactor protein-like isoform X1 [K04007]
- TRAF3 (102420724): TNF receptor-associated factor 3 isoform X1 [K03174]
- 102420929: cytochrome c [K08738]
- 102421025: cytochrome c [K08738]
- 102421108: 2'-5'-oligoadenylate synthase 1 [K14216; EC 2.7.7.84]
- OAS3 (102421409): 2'-5'-oligoadenylate synthase 3 [K14216; EC 2.7.7.84]
- 102421700: 2'-5'-oligoadenylate synthase 2 [K14216; EC 2.7.7.84]
- 102422013: cytochrome c [K08738]
- NFKBIA (102422347): NF-kappa-B inhibitor alpha [K04734]
- STAT3 (102422489): signal transducer and activator of transcription 3 isoform X1 [K04692]
- PIK3CD (102422649): LOW QUALITY PROTEIN: phosphatidylinositol 4,5-bisphosphate 3-kinase catalytic subunit delta isoform [K00922; EC 2.7.1.153]
- CCND2 (102422703): G1/S-specific cyclin-D2 [K10151]
- IRF3 (102422872): interferon regulatory factor 3 isoform X2 [K05411]
- BID (102423950): BH3-interacting domain death agonist isoform X2 [K04726]
- STAT5A (102423996): signal transducer and activator of transcription 5A isoform X1 [K11223]
- TBK1 (102424113): serine/threonine-protein kinase TBK1 isoform X1 [K05410; EC 2.7.11.10]
- RELA (102424236): transcription factor p65 [K04735]
- IFIH1 (102424242): interferon-induced helicase C domain-containing protein 1 [K12647; EC 5.6.2.6]
- 102424392: cytochrome c [K08738]
- TLR2 (102424442): toll-like receptor 2 [K10159]
- STAT1 (102424662): signal transducer and activator of transcription 1-alpha/beta isoform X1 [K11220]
- 102424720: signal transducer and activator of transcription 5B [K11224]
- CSNK2A2 (102424956): casein kinase II subunit alpha' [K03097; EC 2.7.11.1]
- 102425210: heat shock 70 kDa protein 1 [K03283]
- MYD88 (102425374): myeloid differentiation primary response protein MyD88 [K04729]
- 102425512: heat shock 70 kDa protein 1-like [K03283]
- CHUK (102425603): inhibitor of nuclear factor kappa-B kinase subunit alpha isoform X1 [K04467; EC 2.7.11.10]
- IRF9 (102425810): interferon regulatory factor 9 [K04693]
- HSPA1L (102425826): heat shock 70 kDa protein 1-like [K03283]
- PIK3R3 (102426106): phosphatidylinositol 3-kinase regulatory subunit gamma [K02649]
- MSN (102426445): moesin [K05763]
- IL1A (102426867): interleukin-1 alpha [K04383]
- HSPA8 (102426882): heat shock cognate 71 kDa protein [K03283]
- RAB9A (102427004): ras-related protein Rab-9A [K07899]
- IL2RA (102427118): interleukin-2 receptor subunit alpha [K05068]
- IL1B (102427189): interleukin-1 beta [K04519]
- IFNAR1 (102427197): interferon alpha/beta receptor 1 isoform X1 [K05130]
- MX1 (102427199): interferon-induced GTP-binding protein Mx1 [K14754]
- PIK3R1 (102427890): phosphatidylinositol 3-kinase regulatory subunit alpha isoform X2 [K02649]
- CASP9 (102428235): caspase-9 isoform X2 [K04399; EC 3.4.22.62]
- TLR7 (102428265): toll-like receptor 7 [K05404]
- 102428439: interferon-induced GTP-binding protein Mx [K14754]
- EIF2S1 (102428709): eukaryotic translation initiation factor 2 subunit 1 [K03237]
- GSK3B (102428794): glycogen synthase kinase-3 beta isoform X13 [K03083; EC 2.7.11.26]
- JAK3 (102428976): tyrosine-protein kinase JAK3 [K11218; EC 2.7.10.2]
- PIK3R2 (102429230): phosphatidylinositol 3-kinase regulatory subunit beta [K02649]
- MAP3K7 (102429407): mitogen-activated protein kinase kinase kinase 7 isoform X1 [K04427; EC 2.7.11.25]
- CCNE2 (102429544): G1/S-specific cyclin-E2 isoform X1 [K06626]
- CDKN1B (102429961): cyclin-dependent kinase inhibitor 1B [K06624]
- CDK6 (102430068): cyclin-dependent kinase 6 isoform X1 [K02091; EC 2.7.11.22]
- MAPK8 (102430582): mitogen-activated protein kinase 8 isoform X1 [K04440; EC 2.7.11.24]
- BBC3 (102430812): bcl-2-binding component 3 [K10132]
- STAT2 (102430852): signal transducer and activator of transcription 2 isoform X1 [K11221]
- IL12A (102431058): interleukin-12 subunit alpha [K05406]
- TP53 (102431418): cellular tumor antigen p53 isoform X2 [K04451]
- CSNK2B (102431539): casein kinase II subunit beta [K03115]
- CCNE1 (102431579): G1/S-specific cyclin-E1 [K06626]
- RAB9B (102431623): ras-related protein Rab-9B [K07900]
- CDK4 (102431798): cyclin-dependent kinase 4 [K02089; EC 2.7.11.22]
- TLR9 (102431868): LOW QUALITY PROTEIN: toll-like receptor 9 [K10161]
- IL6 (102431882): interleukin-6 [K05405]
- CD209 (102431941): CD209 antigen isoform X2 [K06563]
- BCL2 (102432611): LOW QUALITY PROTEIN: apoptosis regulator Bcl-2 [K02161]
- CBLB (102432845): E3 ubiquitin-protein ligase CBL-B isoform X1 [K22517; EC 2.3.2.27]
- FAS (102433075): tumor necrosis factor receptor superfamily member 6 [K04390]
- ADAR (102433169): double-stranded RNA-specific adenosine deaminase isoform X1 [K12968; EC 3.5.4.37]
- TRADD (102433190): tumor necrosis factor receptor type 1-associated DEATH domain protein isoform X1 [K03171]
- IL2 (102433200): interleukin-2 [K05429]
- PIK3CA (102433534): phosphatidylinositol 4,5-bisphosphate 3-kinase catalytic subunit alpha isoform isoform X1 [K00922; EC 2.7.1.153]
- TYK2 (102433832): non-receptor tyrosine-protein kinase TYK2 isoform X1 [K11219; EC 2.7.10.2]
- IRAK4 (102433848): interleukin-1 receptor-associated kinase 4 isoform X3 [K04733; EC 2.7.11.1]
- 102434076: interferon-induced GTP-binding protein Mx [K14754]
- CCND3 (102435083): G1/S-specific cyclin-D3 isoform X1 [K10152]
- APAF1 (102435183): apoptotic protease-activating factor 1 [K02084]
- IL12B (102435627): interleukin-12 subunit beta [K05425]
- NFKB1 (102435748): nuclear factor NF-kappa-B p105 subunit isoform X1 [K02580]
- IKBKG (102436137): NF-kappa-B essential modulator isoform X3 [K07210]
- CD3G (102436522): T-cell surface glycoprotein CD3 gamma chain [K06452]
- TRAF6 (102436804): TNF receptor-associated factor 6 [K03175; EC 2.3.2.27]
- CD3D (102436834): T-cell surface glycoprotein CD3 delta chain isoform X1 [K06450]
- 102436841: cytochrome c [K08738]
- CD46 (102436899): membrane cofactor protein isoform X1 [K04007]
- CSNK2A1 (102437183): casein kinase II subunit alpha isoform X1 [K03097; EC 2.7.11.1]
- BAK1 (102437326): LOW QUALITY PROTEIN: bcl-2 homologous antagonist/killer [K14021]
- TLR4 (102437402): toll-like receptor 4 [K10160]
- JUN (102437415): LOW QUALITY PROTEIN: transcription factor AP-1 [K04448]
- MAPK10 (102437455): mitogen-activated protein kinase 10 isoform X1 [K04440; EC 2.7.11.24]
- BAD (102437980): bcl2-associated agonist of cell death [K02158]
- CASP3 (102438419): caspase-3 isoform X3 [K02187; EC 3.4.22.56]
- CD28 (102438564): T-cell-specific surface glycoprotein CD28 [K06470]
- CD3E (102438976): T-cell surface glycoprotein CD3 epsilon chain isoform X2 [K06451]
- RIGI (102439039): probable ATP-dependent RNA helicase DDX58 isoform X1 [K12646; EC 5.6.2.6]
- TNFAIP3 (102439185): tumor necrosis factor alpha-induced protein 3 isoform X1 [K11859; EC 3.4.19.12]
- FASLG (102439228): tumor necrosis factor ligand superfamily member 6 [K04389]
- CASP8 (102439369): LOW QUALITY PROTEIN: caspase-8 [K04398; EC 3.4.22.61]
- TAB2 (102439412): TGF-beta-activated kinase 1 and MAP3K7-binding protein 2 isoform X1 [K04404]
- EIF3H (102439612): eukaryotic translation initiation factor 3 subunit H isoform X1 [K03247]
- AKT3 (102439923): RAC-gamma serine/threonine-protein kinase isoform X1 [K04456; EC 2.7.11.1]
- CDK2 (102440300): cyclin-dependent kinase 2 isoform X1 [K02206; EC 2.7.11.22]
- MAVS (102440412): mitochondrial antiviral-signaling protein [K12648]
- PIK3CB (102441064): phosphatidylinositol 4,5-bisphosphate 3-kinase catalytic subunit beta isoform isoform X1 [K00922; EC 2.7.1.153]
- 102441522: LOW QUALITY PROTEIN: phosphatidylinositol 3-kinase regulatory subunit beta-like [K02649]
- IKBKE (102441851): LOW QUALITY PROTEIN: inhibitor of nuclear factor kappa-B kinase subunit epsilon [K07211; EC 2.7.11.10]
- CCND1 (102441858): G1/S-specific cyclin-D1 isoform X1 [K04503]
- IL2RG (102441989): cytokine receptor common subunit gamma [K05070]
- 102442324: LOW QUALITY PROTEIN: receptor of activated protein C kinase 1 [K14753]
- JAK1 (102442353): tyrosine-protein kinase JAK1 isoform X1 [K11217; EC 2.7.10.2]
- BCL2L1 (102443091): bcl-2-like protein 1 [K04570]
- AKT2 (102443221): RAC-beta serine/threonine-protein kinase [K04456; EC 2.7.11.1]
- 102443279: leukocyte immunoglobulin-like receptor subfamily A member 6 [K04456; EC 2.7.11.1]
- 111824557: membrane cofactor protein-like [K04007]
- FADD (111824600): FAS-associated death domain protein [K02373]

[Compounds on the reference map, across all species]
Phosphatidylinositol-3,4,5-trisphosphate

[Diseases]
- Measles (H00394)

[Related pathways]
- Cell cycle; p53 signaling pathway; Ubiquitin mediated proteolysis; Apoptosis; Toll-like receptor signaling pathway; RIG-I-like receptor signaling pathway; JAK-STAT signaling pathway; Th1 and Th2 cell differentiation; T cell receptor signaling pathway
